Organism: Arabidopsis thaliana
Source: MapMan bin assignment (MapMan store resource 532)

Endoribonuclease (9):
- AT1G13730 (Nuclear transport factor 2 (NTF2) family protein with RNA binding (RRM-RBD-RNP motifs) domain-containing protein)
- AT1G69250 (Nuclear transport factor 2 (NTF2) family protein with RNA binding (RRM-RBD-RNP motifs) domain-containing protein)
- AT2G03640 (Nuclear transport factor 2 (NTF2) family protein with RNA binding (RRM-RBD-RNP motifs) domain-containing protein)
- AT3G07250 (RNA-binding (RRM-RBD-RNP motif) domain nuclear transport factor 2 family protein)
- AT3G25150 (Nuclear transport factor 2 (NTF2) family protein with RNA binding (RRM-RBD-RNP motifs) domain-containing protein)
- AT3G55540 (nuclear transport factor 2 (NTF2) family protein)
- AT5G43960 (Nuclear transport factor 2 (NTF2) family protein with RNA binding (RRM-RBD-RNP motifs) domain-containing protein)
- AT5G48650 (Nuclear transport factor 2 (NTF2) family protein with RNA binding (RRM-RBD-RNP motifs) domain-containing protein)
- AT5G60980 (Nuclear transport factor 2 (NTF2) family protein with RNA binding (RRM-RBD-RNP motifs) domain-containing protein)

Regulatory factor (11):
AT5G12850, AT5G44260, AT5G58620, ATCTH, CZF1, OXS2, OZF1, OZF2, PEI1, SOM, SZF1

Assembly factor (3):
AT3G14100, UBP1B, UBP1A

Regulatory protein (UBA1/2) of UBP1 activity (6):
- AT3G15010 (RNA-binding (RRM/RBD/RNP motifs) family protein)
- UBA2A (UBP1-associated protein 2A)
- AT2G19380 (RNA recognition motif (RRM)-containing protein)
- UBA1A (RNA-binding (RRM/RBD/RNP motifs) family protein)
- AT2G22100 (RNA-binding (RRM/RBD/RNP motifs) family protein)
- AT2G41060 (RNA-binding (RRM/RBD/RNP motifs) family protein)

Regulatory factor (8):
AT5G19350, ATRBP45C, RBP45A, RBP45B, RBP47A, RBP47B, RBP47C, RBP47C'

Endoribonuclease (2):
- Tudor1 (TUDOR-SN protein 1)
- Tudor2 (TUDOR-SN protein 2)

Regulatory protein (1):
- AN (NAD(P)-binding Rossmann-fold superfamily protein)

MapMan bin: RNA processing > RNA homeostasis > mRNA stress granule formation
Identifier: 16.4.9
Parent bin: RNA processing > RNA homeostasis
Child terms with annotated genes: RNA processing > RNA homeostasis > mRNA stress granule formation > mRNA endoribonuclease (G3BP) (9); RNA processing > RNA homeostasis > mRNA stress granule formation > regulatory factor (TZF) (11); RNA processing > RNA homeostasis > mRNA stress granule formation > stress granule assembly factor (UBP1) (3); RNA processing > RNA homeostasis > mRNA stress granule formation > regulatory protein (UBA1/2) of UBP1 activity (6); RNA processing > RNA homeostasis > mRNA stress granule formation > regulatory factor (RBP45/47) (8); RNA processing > RNA homeostasis > mRNA stress granule formation > mRNA endoribonuclease (TSN) (2); RNA processing > RNA homeostasis > mRNA stress granule formation > regulatory protein (AN) (1)
